Glutathione redox reactions I

Organism: Fraxinus excelsior (European ash)
Source: Plant Reactome R-FEX-1119437

Inferred computationally, by protein orthology, from the curated rice pathway; names of forms and residue numbers follow that pathway's proteins.

Part of: Cofactor biosyntheses

Steps in order:

Step 1: glutathione peroxidase
Inputs: H2O2 + 2 GSH
Outputs: GSSG + 2 H2O
Takes place in: cytosol
Enzyme or catalyst: Glutathione peroxidase., glutathione peroxidase activity (EC 1.11.1.9)
Where:
  GSH = glutathionate(1-)
  GSSG = glutathione disulfide(2-)
  Glutathione peroxidase. = any of FRAEX38873_v2_000126120, FRAEX38873_v2_000197610, Homologues of glutathione peroxidase domain containing protein (LOC_OS04G46960.1), Homologues of glutathione peroxidase (LOC_OS11G18170.1)
  Homologues of glutathione peroxidase domain containing protein (LOC_OS04G46960.1) = any of FRAEX38873_v2_000082770, FRAEX38873_v2_000042980, FRAEX38873_v2_000234950, FRAEX38873_v2_000105400
  Homologues of glutathione peroxidase (LOC_OS11G18170.1) = any of FRAEX38873_v2_000203240, FRAEX38873_v2_000082820
Leads to: step 2

Step 2: Glutathione-disulfide reductase
Inputs: GSSG + NADPH + H+
Outputs: 2 GSH + NADP+
Takes place in: cytosol
Enzyme or catalyst: Glutathione-disulfide reductase., glutathione-disulfide reductase (NADPH) activity (EC 1.8.1.7)
Where:
  Glutathione-disulfide reductase. = any of Homologues of glutathione-disulfide reductase (LOC_OS02G56850.1), Homologues of glutathione-disulfide reductase (LOC_OS03G06740.1)
  Homologues of glutathione-disulfide reductase (LOC_OS02G56850.1) = any of FRAEX38873_v2_000347400, FRAEX38873_v2_000395510
  Homologues of glutathione-disulfide reductase (LOC_OS03G06740.1) = any of FRAEX38873_v2_000145330, FRAEX38873_v2_000069660
Leads to: step 1

Members (12): FRAEX38873_v2_000042980, FRAEX38873_v2_000069660, FRAEX38873_v2_000082770, FRAEX38873_v2_000082820, FRAEX38873_v2_000105400, FRAEX38873_v2_000126120, FRAEX38873_v2_000145330, FRAEX38873_v2_000197610, FRAEX38873_v2_000203240, FRAEX38873_v2_000234950, FRAEX38873_v2_000347400, FRAEX38873_v2_000395510